superpathway of sucrose and starch metabolism I (non-photosynthetic tissue)

Organism: Zea mays CML277
Source: MaizeGDB_E2P2_CML277 E2P2 pathway table (computationally predicted pathway/genome database)

Steps:
1. α-D-glucose 6-phosphate <=> β-D-glucose 6-phosphate (EC 5.1.3.15; GLUCOSE-6-PHOSPHATE-1-EPIMERASE-RXN; spontaneous)
   enzyme: glucose-6-phosphate 1-epimerase, encoded by Zm00024ab068850, Zm00024ab160660, Zm00024ab181060, Zm00024ab210200, Zm00024ab301830, Zm00024ab316320, Zm00024ab423990
2. UDP-α-D-glucose + diphosphate <=> α-D-glucopyranose 1-phosphate + UTP + H+ (EC 2.7.7.64, 2.7.7.9; GLUC1PURIDYLTRANS-RXN)
   enzyme: UTP-monosaccharide-1-phosphate uridylyltransferase, encoded by Zm00024ab219370, Zm00024ab230180, Zm00024ab241270, Zm00024ab277820, Zm00024ab290810, Zm00024ab383410, Zm00024ab452350
[starch biosynthesis]
3. β-D-fructofuranose 6-phosphate <=> α-D-glucose 6-phosphate (EC 5.3.1.9; PGLUCISOM-RXN)
   enzyme: glucose-6-phosphate isomerase, encoded by Zm00024ab060010, Zm00024ab102760, Zm00024ab322240
4. D-glucopyranose 6-phosphate <=> α-D-glucopyranose 1-phosphate (EC 5.4.2.2; PHOSPHOGLUCMUT-RXN)
   enzyme: phosphoglucomutase (alpha-D-glucose-1,6-bisphosphate-dependent), encoded by Zm00024ab055950, Zm00024ab162530, Zm00024ab219860, Zm00024ab279670, Zm00024ab312500, Zm00024ab315250
5. H+ + α-D-glucopyranose 1-phosphate + ATP => ADP-α-D-glucose + diphosphate (EC 2.7.7.27; GLUC1PADENYLTRANS-RXN)
   enzyme: glucose-1-phosphate adenylyltransferase, encoded by Zm00024ab042210, Zm00024ab043640, Zm00024ab057140, Zm00024ab099150, Zm00024ab161840, Zm00024ab179620, Zm00024ab302510, Zm00024ab309700, Zm00024ab355750
6. ADP-α-D-glucose + a (1→4)-α-D-glucan => ADP + a (1→4)-α-D-glucan (EC 2.4.1.21; GLYCOGENSYN-RXN)
   enzyme: starch synthase, encoded by Zm00024ab071200, Zm00024ab195060, Zm00024ab197900, Zm00024ab226160, Zm00024ab258600, Zm00024ab262900, Zm00024ab285050, Zm00024ab361580, Zm00024ab384280, Zm00024ab422730, Zm00024ab435840, Zm00024ab441620
7. a (1→4)-α-D-glucan => a (1,6)-α-D-glucosyl-(1,4)-α-glucan (EC 2.4.1.18; RXN-14371)
   no enzyme is linked to this step in the database
8. n (1,6)-α-D-glucosyl-(1,4)-α-glucan + n H2O => n maltooligosaccharide + n (1,6)-α-D-glucosyl-(1,4)-α-glucan (EC 3.2.1.68; RXN-14380)
   enzyme: isoamylase, encoded by Zm00024ab087340, Zm00024ab102940, Zm00024ab166630, Zm00024ab177360, Zm00024ab183400, Zm00024ab183610, Zm00024ab292750, Zm00024ab322510
9. n (1,6)-α-D-glucosyl-(1,4)-α-glucan => n amylopectin (RXN-14374; location: chloroplast stroma)
   no enzyme is linked to this step in the database
10. ADP-α-D-glucose + n (1→4)-α-D-glucan => ADP + n α-amylose (EC 2.4.1.242; RXN-14378)
   enzyme: NDP-glucose--starch glucosyltransferase, encoded by Zm00024ab000060, Zm00024ab276340, Zm00024ab311670, Zm00024ab386350
   follows step 6
11. n α-amylose => n amylopectin (EC 2.4.1.18; RXN-14372)
   enzyme: 1,4-alpha-glucan branching enzyme, encoded by Zm00024ab039580, Zm00024ab085230, Zm00024ab140210, Zm00024ab232090, Zm00024ab246860, Zm00024ab365480, Zm00024ab380190
12. n amylopectin + α-amylose => n starch (RXN-14373)
   no enzyme is linked to this step in the database
   follows step 10, 9
[sucrose degradation III (sucrose invertase)]
13. sucrose + H2O => β-D-fructofuranose + D-glucopyranose (EC 3.2.1.26, 3.2.1.48; 3.2.1.48-RXN)
   enzyme: beta-fructofuranosidase, encoded by Zm00024ab015540, Zm00024ab035000, Zm00024ab068240, Zm00024ab068250, Zm00024ab068260, Zm00024ab076480, Zm00024ab084960, Zm00024ab093490, Zm00024ab133240, Zm00024ab142710, Zm00024ab150490, Zm00024ab184410, Zm00024ab185020, Zm00024ab192610, Zm00024ab204260, Zm00024ab213290, Zm00024ab213310, Zm00024ab232980, Zm00024ab234290, Zm00024ab247060, Zm00024ab247550, Zm00024ab310190, Zm00024ab347870, Zm00024ab432090, Zm00024ab432100, Zm00024ab435880, Zm00024ab437540
14. D-glucopyranose + ATP => D-glucopyranose 6-phosphate + ADP + H+ (EC 2.7.1.1, 2.7.1.2; GLUCOKIN-RXN)
   enzyme: hexokinase, encoded by Zm00024ab078100, Zm00024ab123230, Zm00024ab144290, Zm00024ab156240, Zm00024ab157200, Zm00024ab288900, Zm00024ab290490, Zm00024ab299090, Zm00024ab361330, Zm00024ab371230, Zm00024ab391150, Zm00024ab437150
15. β-D-fructofuranose + ATP => H+ + β-D-fructofuranose 6-phosphate + ADP (EC 2.7.1.4; FRUCTOKINASE-RXN)
   enzyme: fructokinase, encoded by Zm00024ab050870, Zm00024ab147540, Zm00024ab150200, Zm00024ab265400, Zm00024ab373770, Zm00024ab380270, Zm00024ab412210
   follows step 13

Genes (109): Zm00024ab068850, Zm00024ab160660, Zm00024ab181060, Zm00024ab210200, Zm00024ab301830, Zm00024ab316320, Zm00024ab423990, Zm00024ab219370, Zm00024ab230180, Zm00024ab241270, Zm00024ab277820, Zm00024ab290810, Zm00024ab383410, Zm00024ab452350, Zm00024ab060010, Zm00024ab102760, Zm00024ab322240, Zm00024ab055950, Zm00024ab162530, Zm00024ab219860, Zm00024ab279670, Zm00024ab312500, Zm00024ab315250, Zm00024ab042210, Zm00024ab043640, Zm00024ab057140, Zm00024ab099150, Zm00024ab161840, Zm00024ab179620, Zm00024ab302510, Zm00024ab309700, Zm00024ab355750, Zm00024ab071200, Zm00024ab195060, Zm00024ab197900, Zm00024ab226160, Zm00024ab258600, Zm00024ab262900, Zm00024ab285050, Zm00024ab361580, Zm00024ab384280, Zm00024ab422730, Zm00024ab435840, Zm00024ab441620, Zm00024ab087340, Zm00024ab102940, Zm00024ab166630, Zm00024ab177360, Zm00024ab183400, Zm00024ab183610, Zm00024ab292750, Zm00024ab322510, Zm00024ab000060, Zm00024ab276340, Zm00024ab311670, Zm00024ab386350, Zm00024ab039580, Zm00024ab085230, Zm00024ab140210, Zm00024ab232090, Zm00024ab246860, Zm00024ab365480, Zm00024ab380190, Zm00024ab015540, Zm00024ab035000, Zm00024ab068240, Zm00024ab068250, Zm00024ab068260, Zm00024ab076480, Zm00024ab084960, Zm00024ab093490, Zm00024ab133240, Zm00024ab142710, Zm00024ab150490, Zm00024ab184410, Zm00024ab185020, Zm00024ab192610, Zm00024ab204260, Zm00024ab213290, Zm00024ab213310, Zm00024ab232980, Zm00024ab234290, Zm00024ab247060, Zm00024ab247550, Zm00024ab310190, Zm00024ab347870, Zm00024ab432090, Zm00024ab432100, Zm00024ab435880, Zm00024ab437540, Zm00024ab078100, Zm00024ab123230, Zm00024ab144290, Zm00024ab156240, Zm00024ab157200, Zm00024ab288900, Zm00024ab290490, Zm00024ab299090, Zm00024ab361330, Zm00024ab371230, Zm00024ab391150, Zm00024ab437150, Zm00024ab050870, Zm00024ab147540, Zm00024ab150200, Zm00024ab265400, Zm00024ab373770, Zm00024ab380270, Zm00024ab412210

Identifier: PWYQT-4466
Sub-pathways: starch biosynthesis; sucrose degradation III (sucrose invertase)
Evidence in the reference record: computational
